Organism: Piedraia hortae CBS 480.64. Proteins placed by automatic annotation (unreviewed entries).

Sub-pathway: L-glutamate from L-proline
Step 2 of 2: L-glutamate gamma-semialdehyde dehydrogenase (EC 1.2.1.88). Genes: K470DRAFT_262585 (A0A6A7C534)
  L-glutamate 5-semialdehyde + NAD(+) + H2O = L-glutamate + NADH + 2 H(+) [RHEA:30235]

Pathway: L-proline degradation into L-glutamate (amino-acid degradation) in Piedraia hortae CBS 480.64.
